One subsystem of ecHepG2 (ecModels, ecHepG2), a genome-scale metabolic model of Homo sapiens: 878 reactions and 34 genes (part 4 of 5).

reaction | equation | compartment | EC | gene rule | PMID
(reversible) (No1) | 2.8935e-08 prot_P10620 [extracellular] + pmet_HMR_2112_REV [endoplasmic reticulum] -> 17beta-estradiol-2,3-quinone [endoplasmic reticulum] + GSH [endoplasmic reticulum] | several | - | MGST1 | -
(reversible) (arm) | estrone-3,4-quinone + GSH -> pmet_HMR_2085_REV | endoplasmic reticulum | - | MGST1 or GSTO2 or MGST2 or GSTZ1 or GSTM1 or GSTM3 or MGST3 or GSTO1 or GSTM4 or GSTA4 or GSTT1 or GSTK1 or GSTM2 or GSTA1 or GSTA2 | -
(reversible) (No1) | 2.0276e-07 prot_P10620 [extracellular] + pmet_HMR_2085_REV [endoplasmic reticulum] -> 4-hydroxyestrone-2-S-glutathione [endoplasmic reticulum] | several | - | MGST1 | -
(arm) | 4-hydroxyestrone-2-S-glutathione -> pmet_HMR_2085 | endoplasmic reticulum | - | MGST1 or GSTO2 or MGST2 or GSTZ1 or GSTM1 or GSTM3 or MGST3 or GSTO1 or GSTM4 or GSTA4 or GSTT1 or GSTK1 or GSTM2 or GSTA1 or GSTA2 | -
(No1) | 2.8935e-08 prot_P10620 [extracellular] + pmet_HMR_2085 [endoplasmic reticulum] -> estrone-3,4-quinone [endoplasmic reticulum] + GSH [endoplasmic reticulum] | several | - | MGST1 | -
(No2) | 2.8935e-08 prot_Q9H4Y5 [extracellular] + pmet_HMR_2085 [endoplasmic reticulum] -> estrone-3,4-quinone [endoplasmic reticulum] + GSH [endoplasmic reticulum] | several | - | GSTO2 | -
(No3) | 2.8935e-08 prot_Q99735 [extracellular] + pmet_HMR_2085 [endoplasmic reticulum] -> estrone-3,4-quinone [endoplasmic reticulum] + GSH [endoplasmic reticulum] | several | - | MGST2 | -
(No4) | 2.8935e-08 prot_O43708 [extracellular] + pmet_HMR_2085 [endoplasmic reticulum] -> estrone-3,4-quinone [endoplasmic reticulum] + GSH [endoplasmic reticulum] | several | - | GSTZ1 | -
(No5) | 2.8935e-08 prot_P09488 [extracellular] + pmet_HMR_2085 [endoplasmic reticulum] -> estrone-3,4-quinone [endoplasmic reticulum] + GSH [endoplasmic reticulum] | several | - | GSTM1 | -
(No6) | 2.8935e-08 prot_P21266 [extracellular] + pmet_HMR_2085 [endoplasmic reticulum] -> estrone-3,4-quinone [endoplasmic reticulum] + GSH [endoplasmic reticulum] | several | - | GSTM3 | -
(No7) | 2.8935e-08 prot_O14880 [extracellular] + pmet_HMR_2085 [endoplasmic reticulum] -> estrone-3,4-quinone [endoplasmic reticulum] + GSH [endoplasmic reticulum] | several | - | MGST3 | -
(No8) | 2.8935e-08 prot_P78417 [extracellular] + pmet_HMR_2085 [endoplasmic reticulum] -> estrone-3,4-quinone [endoplasmic reticulum] + GSH [endoplasmic reticulum] | several | - | GSTO1 | -
(No9) | 2.8935e-08 prot_Q03013 [extracellular] + pmet_HMR_2085 [endoplasmic reticulum] -> estrone-3,4-quinone [endoplasmic reticulum] + GSH [endoplasmic reticulum] | several | - | GSTM4 | -
(No10) | 2.8935e-08 prot_O15217 [extracellular] + pmet_HMR_2085 [endoplasmic reticulum] -> estrone-3,4-quinone [endoplasmic reticulum] + GSH [endoplasmic reticulum] | several | - | GSTA4 | -
(No11) | 2.8935e-08 prot_Q9Y2Q3 [extracellular] + pmet_HMR_2085 [endoplasmic reticulum] -> estrone-3,4-quinone [endoplasmic reticulum] + GSH [endoplasmic reticulum] | several | - | GSTK1 | -
(No12) | 2.8935e-08 prot_P28161 [extracellular] + pmet_HMR_2085 [endoplasmic reticulum] -> estrone-3,4-quinone [endoplasmic reticulum] + GSH [endoplasmic reticulum] | several | - | GSTM2 | -
(No13) | 2.8935e-08 prot_P08263 [extracellular] + pmet_HMR_2085 [endoplasmic reticulum] -> estrone-3,4-quinone [endoplasmic reticulum] + GSH [endoplasmic reticulum] | several | - | GSTA1 | -
(No14) | 2.8935e-08 prot_P09210 [extracellular] + pmet_HMR_2085 [endoplasmic reticulum] -> estrone-3,4-quinone [endoplasmic reticulum] + GSH [endoplasmic reticulum] | several | - | GSTA2 | -
(reversible) (No2) | 2.0276e-07 prot_Q9H4Y5 [extracellular] + pmet_HMR_2085_REV [endoplasmic reticulum] -> 4-hydroxyestrone-2-S-glutathione [endoplasmic reticulum] | several | - | GSTO2 | -
(reversible) (No3) | 2.0276e-07 prot_Q99735 [extracellular] + pmet_HMR_2085_REV [endoplasmic reticulum] -> 4-hydroxyestrone-2-S-glutathione [endoplasmic reticulum] | several | - | MGST2 | -
(reversible) (No4) | 2.0276e-07 prot_O43708 [extracellular] + pmet_HMR_2085_REV [endoplasmic reticulum] -> 4-hydroxyestrone-2-S-glutathione [endoplasmic reticulum] | several | - | GSTZ1 | -
(reversible) (No5) | 2.0276e-07 prot_P09488 [extracellular] + pmet_HMR_2085_REV [endoplasmic reticulum] -> 4-hydroxyestrone-2-S-glutathione [endoplasmic reticulum] | several | - | GSTM1 | -
(reversible) (No6) | 2.0276e-07 prot_P21266 [extracellular] + pmet_HMR_2085_REV [endoplasmic reticulum] -> 4-hydroxyestrone-2-S-glutathione [endoplasmic reticulum] | several | - | GSTM3 | -
(reversible) (No7) | 2.0276e-07 prot_O14880 [extracellular] + pmet_HMR_2085_REV [endoplasmic reticulum] -> 4-hydroxyestrone-2-S-glutathione [endoplasmic reticulum] | several | - | MGST3 | -
(reversible) (No8) | 2.0276e-07 prot_P78417 [extracellular] + pmet_HMR_2085_REV [endoplasmic reticulum] -> 4-hydroxyestrone-2-S-glutathione [endoplasmic reticulum] | several | - | GSTO1 | -
(reversible) (No9) | 2.0276e-07 prot_Q03013 [extracellular] + pmet_HMR_2085_REV [endoplasmic reticulum] -> 4-hydroxyestrone-2-S-glutathione [endoplasmic reticulum] | several | - | GSTM4 | -
(reversible) (No10) | 2.0276e-07 prot_O15217 [extracellular] + pmet_HMR_2085_REV [endoplasmic reticulum] -> 4-hydroxyestrone-2-S-glutathione [endoplasmic reticulum] | several | - | GSTA4 | -
(reversible) (No11) | 2.0276e-07 prot_Q9Y2Q3 [extracellular] + pmet_HMR_2085_REV [endoplasmic reticulum] -> 4-hydroxyestrone-2-S-glutathione [endoplasmic reticulum] | several | - | GSTK1 | -
(reversible) (No12) | 2.0276e-07 prot_P28161 [extracellular] + pmet_HMR_2085_REV [endoplasmic reticulum] -> 4-hydroxyestrone-2-S-glutathione [endoplasmic reticulum] | several | - | GSTM2 | -
(reversible) (No13) | 2.0276e-07 prot_P08263 [extracellular] + pmet_HMR_2085_REV [endoplasmic reticulum] -> 4-hydroxyestrone-2-S-glutathione [endoplasmic reticulum] | several | - | GSTA1 | -
(reversible) (No14) | 2.0276e-07 prot_P09210 [extracellular] + pmet_HMR_2085_REV [endoplasmic reticulum] -> 4-hydroxyestrone-2-S-glutathione [endoplasmic reticulum] | several | - | GSTA2 | -
(reversible) (No2) | 2.8935e-08 prot_Q9H4Y5 [extracellular] + pmet_HMR_2112_REV [endoplasmic reticulum] -> 17beta-estradiol-2,3-quinone [endoplasmic reticulum] + GSH [endoplasmic reticulum] | several | - | GSTO2 | -
(reversible) (No3) | 2.8935e-08 prot_Q99735 [extracellular] + pmet_HMR_2112_REV [endoplasmic reticulum] -> 17beta-estradiol-2,3-quinone [endoplasmic reticulum] + GSH [endoplasmic reticulum] | several | - | MGST2 | -
(reversible) (No4) | 2.8935e-08 prot_O43708 [extracellular] + pmet_HMR_2112_REV [endoplasmic reticulum] -> 17beta-estradiol-2,3-quinone [endoplasmic reticulum] + GSH [endoplasmic reticulum] | several | - | GSTZ1 | -
(reversible) (No5) | 2.8935e-08 prot_P09488 [extracellular] + pmet_HMR_2112_REV [endoplasmic reticulum] -> 17beta-estradiol-2,3-quinone [endoplasmic reticulum] + GSH [endoplasmic reticulum] | several | - | GSTM1 | -
(reversible) (No6) | 2.8935e-08 prot_P21266 [extracellular] + pmet_HMR_2112_REV [endoplasmic reticulum] -> 17beta-estradiol-2,3-quinone [endoplasmic reticulum] + GSH [endoplasmic reticulum] | several | - | GSTM3 | -
(reversible) (No7) | 2.8935e-08 prot_O14880 [extracellular] + pmet_HMR_2112_REV [endoplasmic reticulum] -> 17beta-estradiol-2,3-quinone [endoplasmic reticulum] + GSH [endoplasmic reticulum] | several | - | MGST3 | -
(reversible) (No8) | 2.8935e-08 prot_P78417 [extracellular] + pmet_HMR_2112_REV [endoplasmic reticulum] -> 17beta-estradiol-2,3-quinone [endoplasmic reticulum] + GSH [endoplasmic reticulum] | several | - | GSTO1 | -
(reversible) (No9) | 2.8935e-08 prot_Q03013 [extracellular] + pmet_HMR_2112_REV [endoplasmic reticulum] -> 17beta-estradiol-2,3-quinone [endoplasmic reticulum] + GSH [endoplasmic reticulum] | several | - | GSTM4 | -
(reversible) (No10) | 2.8935e-08 prot_O15217 [extracellular] + pmet_HMR_2112_REV [endoplasmic reticulum] -> 17beta-estradiol-2,3-quinone [endoplasmic reticulum] + GSH [endoplasmic reticulum] | several | - | GSTA4 | -
(reversible) (No11) | 2.8935e-08 prot_Q9Y2Q3 [extracellular] + pmet_HMR_2112_REV [endoplasmic reticulum] -> 17beta-estradiol-2,3-quinone [endoplasmic reticulum] + GSH [endoplasmic reticulum] | several | - | GSTK1 | -
(reversible) (No12) | 2.8935e-08 prot_P28161 [extracellular] + pmet_HMR_2112_REV [endoplasmic reticulum] -> 17beta-estradiol-2,3-quinone [endoplasmic reticulum] + GSH [endoplasmic reticulum] | several | - | GSTM2 | -
(reversible) (No13) | 2.8935e-08 prot_P08263 [extracellular] + pmet_HMR_2112_REV [endoplasmic reticulum] -> 17beta-estradiol-2,3-quinone [endoplasmic reticulum] + GSH [endoplasmic reticulum] | several | - | GSTA1 | -
(reversible) (No14) | 2.8935e-08 prot_P09210 [extracellular] + pmet_HMR_2112_REV [endoplasmic reticulum] -> 17beta-estradiol-2,3-quinone [endoplasmic reticulum] + GSH [endoplasmic reticulum] | several | - | GSTA2 | -
(No2) | 2.0276e-07 prot_Q9H4Y5 [extracellular] + pmet_HMR_2112 [endoplasmic reticulum] -> 2-hydroxy-17beta-estradiol-1-S-glutathione [endoplasmic reticulum] | several | - | GSTO2 | -
(No3) | 2.0276e-07 prot_Q99735 [extracellular] + pmet_HMR_2112 [endoplasmic reticulum] -> 2-hydroxy-17beta-estradiol-1-S-glutathione [endoplasmic reticulum] | several | - | MGST2 | -
(No4) | 2.0276e-07 prot_O43708 [extracellular] + pmet_HMR_2112 [endoplasmic reticulum] -> 2-hydroxy-17beta-estradiol-1-S-glutathione [endoplasmic reticulum] | several | - | GSTZ1 | -
(No5) | 2.0276e-07 prot_P09488 [extracellular] + pmet_HMR_2112 [endoplasmic reticulum] -> 2-hydroxy-17beta-estradiol-1-S-glutathione [endoplasmic reticulum] | several | - | GSTM1 | -
(No6) | 2.0276e-07 prot_P21266 [extracellular] + pmet_HMR_2112 [endoplasmic reticulum] -> 2-hydroxy-17beta-estradiol-1-S-glutathione [endoplasmic reticulum] | several | - | GSTM3 | -
(No7) | 2.0276e-07 prot_O14880 [extracellular] + pmet_HMR_2112 [endoplasmic reticulum] -> 2-hydroxy-17beta-estradiol-1-S-glutathione [endoplasmic reticulum] | several | - | MGST3 | -
(No8) | 2.0276e-07 prot_P78417 [extracellular] + pmet_HMR_2112 [endoplasmic reticulum] -> 2-hydroxy-17beta-estradiol-1-S-glutathione [endoplasmic reticulum] | several | - | GSTO1 | -
(No9) | 2.0276e-07 prot_Q03013 [extracellular] + pmet_HMR_2112 [endoplasmic reticulum] -> 2-hydroxy-17beta-estradiol-1-S-glutathione [endoplasmic reticulum] | several | - | GSTM4 | -
(No10) | 2.0276e-07 prot_O15217 [extracellular] + pmet_HMR_2112 [endoplasmic reticulum] -> 2-hydroxy-17beta-estradiol-1-S-glutathione [endoplasmic reticulum] | several | - | GSTA4 | -
(No11) | 2.0276e-07 prot_Q9Y2Q3 [extracellular] + pmet_HMR_2112 [endoplasmic reticulum] -> 2-hydroxy-17beta-estradiol-1-S-glutathione [endoplasmic reticulum] | several | - | GSTK1 | -
(No12) | 2.0276e-07 prot_P28161 [extracellular] + pmet_HMR_2112 [endoplasmic reticulum] -> 2-hydroxy-17beta-estradiol-1-S-glutathione [endoplasmic reticulum] | several | - | GSTM2 | -
(No13) | 2.0276e-07 prot_P08263 [extracellular] + pmet_HMR_2112 [endoplasmic reticulum] -> 2-hydroxy-17beta-estradiol-1-S-glutathione [endoplasmic reticulum] | several | - | GSTA1 | -
(No14) | 2.0276e-07 prot_P09210 [extracellular] + pmet_HMR_2112 [endoplasmic reticulum] -> 2-hydroxy-17beta-estradiol-1-S-glutathione [endoplasmic reticulum] | several | - | GSTA2 | -
(reversible) (No2) | 2.8935e-08 prot_Q9H4Y5 [extracellular] + pmet_HMR_2108_REV [endoplasmic reticulum] -> 17beta-estradiol-2,3-quinone [endoplasmic reticulum] + GSH [endoplasmic reticulum] | several | - | GSTO2 | -
(reversible) (No3) | 2.8935e-08 prot_Q99735 [extracellular] + pmet_HMR_2108_REV [endoplasmic reticulum] -> 17beta-estradiol-2,3-quinone [endoplasmic reticulum] + GSH [endoplasmic reticulum] | several | - | MGST2 | -
(reversible) (No4) | 2.8935e-08 prot_O43708 [extracellular] + pmet_HMR_2108_REV [endoplasmic reticulum] -> 17beta-estradiol-2,3-quinone [endoplasmic reticulum] + GSH [endoplasmic reticulum] | several | - | GSTZ1 | -
(reversible) (No5) | 2.8935e-08 prot_P09488 [extracellular] + pmet_HMR_2108_REV [endoplasmic reticulum] -> 17beta-estradiol-2,3-quinone [endoplasmic reticulum] + GSH [endoplasmic reticulum] | several | - | GSTM1 | -
(reversible) (No6) | 2.8935e-08 prot_P21266 [extracellular] + pmet_HMR_2108_REV [endoplasmic reticulum] -> 17beta-estradiol-2,3-quinone [endoplasmic reticulum] + GSH [endoplasmic reticulum] | several | - | GSTM3 | -
(reversible) (No7) | 2.8935e-08 prot_O14880 [extracellular] + pmet_HMR_2108_REV [endoplasmic reticulum] -> 17beta-estradiol-2,3-quinone [endoplasmic reticulum] + GSH [endoplasmic reticulum] | several | - | MGST3 | -
(reversible) (No8) | 2.8935e-08 prot_P78417 [extracellular] + pmet_HMR_2108_REV [endoplasmic reticulum] -> 17beta-estradiol-2,3-quinone [endoplasmic reticulum] + GSH [endoplasmic reticulum] | several | - | GSTO1 | -
(reversible) (No9) | 2.8935e-08 prot_Q03013 [extracellular] + pmet_HMR_2108_REV [endoplasmic reticulum] -> 17beta-estradiol-2,3-quinone [endoplasmic reticulum] + GSH [endoplasmic reticulum] | several | - | GSTM4 | -
(reversible) (No10) | 2.8935e-08 prot_O15217 [extracellular] + pmet_HMR_2108_REV [endoplasmic reticulum] -> 17beta-estradiol-2,3-quinone [endoplasmic reticulum] + GSH [endoplasmic reticulum] | several | - | GSTA4 | -
(reversible) (No11) | 2.8935e-08 prot_Q9Y2Q3 [extracellular] + pmet_HMR_2108_REV [endoplasmic reticulum] -> 17beta-estradiol-2,3-quinone [endoplasmic reticulum] + GSH [endoplasmic reticulum] | several | - | GSTK1 | -
(reversible) (No12) | 2.8935e-08 prot_P28161 [extracellular] + pmet_HMR_2108_REV [endoplasmic reticulum] -> 17beta-estradiol-2,3-quinone [endoplasmic reticulum] + GSH [endoplasmic reticulum] | several | - | GSTM2 | -
(reversible) (No13) | 2.8935e-08 prot_P08263 [extracellular] + pmet_HMR_2108_REV [endoplasmic reticulum] -> 17beta-estradiol-2,3-quinone [endoplasmic reticulum] + GSH [endoplasmic reticulum] | several | - | GSTA1 | -
(reversible) (No14) | 2.8935e-08 prot_P09210 [extracellular] + pmet_HMR_2108_REV [endoplasmic reticulum] -> 17beta-estradiol-2,3-quinone [endoplasmic reticulum] + GSH [endoplasmic reticulum] | several | - | GSTA2 | -
(No2) | 2.0276e-07 prot_Q9H4Y5 [extracellular] + pmet_HMR_2108 [endoplasmic reticulum] -> 2-hydroxy-17beta-estradiol-4-S-glutathione [endoplasmic reticulum] | several | - | GSTO2 | -
(No3) | 2.0276e-07 prot_Q99735 [extracellular] + pmet_HMR_2108 [endoplasmic reticulum] -> 2-hydroxy-17beta-estradiol-4-S-glutathione [endoplasmic reticulum] | several | - | MGST2 | -
(No4) | 2.0276e-07 prot_O43708 [extracellular] + pmet_HMR_2108 [endoplasmic reticulum] -> 2-hydroxy-17beta-estradiol-4-S-glutathione [endoplasmic reticulum] | several | - | GSTZ1 | -
(No5) | 2.0276e-07 prot_P09488 [extracellular] + pmet_HMR_2108 [endoplasmic reticulum] -> 2-hydroxy-17beta-estradiol-4-S-glutathione [endoplasmic reticulum] | several | - | GSTM1 | -
(No6) | 2.0276e-07 prot_P21266 [extracellular] + pmet_HMR_2108 [endoplasmic reticulum] -> 2-hydroxy-17beta-estradiol-4-S-glutathione [endoplasmic reticulum] | several | - | GSTM3 | -
(No7) | 2.0276e-07 prot_O14880 [extracellular] + pmet_HMR_2108 [endoplasmic reticulum] -> 2-hydroxy-17beta-estradiol-4-S-glutathione [endoplasmic reticulum] | several | - | MGST3 | -
(No8) | 2.0276e-07 prot_P78417 [extracellular] + pmet_HMR_2108 [endoplasmic reticulum] -> 2-hydroxy-17beta-estradiol-4-S-glutathione [endoplasmic reticulum] | several | - | GSTO1 | -
(No9) | 2.0276e-07 prot_Q03013 [extracellular] + pmet_HMR_2108 [endoplasmic reticulum] -> 2-hydroxy-17beta-estradiol-4-S-glutathione [endoplasmic reticulum] | several | - | GSTM4 | -
(No10) | 2.0276e-07 prot_O15217 [extracellular] + pmet_HMR_2108 [endoplasmic reticulum] -> 2-hydroxy-17beta-estradiol-4-S-glutathione [endoplasmic reticulum] | several | - | GSTA4 | -
(No11) | 2.0276e-07 prot_Q9Y2Q3 [extracellular] + pmet_HMR_2108 [endoplasmic reticulum] -> 2-hydroxy-17beta-estradiol-4-S-glutathione [endoplasmic reticulum] | several | - | GSTK1 | -
(No12) | 2.0276e-07 prot_P28161 [extracellular] + pmet_HMR_2108 [endoplasmic reticulum] -> 2-hydroxy-17beta-estradiol-4-S-glutathione [endoplasmic reticulum] | several | - | GSTM2 | -
(No13) | 2.0276e-07 prot_P08263 [extracellular] + pmet_HMR_2108 [endoplasmic reticulum] -> 2-hydroxy-17beta-estradiol-4-S-glutathione [endoplasmic reticulum] | several | - | GSTA1 | -
(No14) | 2.0276e-07 prot_P09210 [extracellular] + pmet_HMR_2108 [endoplasmic reticulum] -> 2-hydroxy-17beta-estradiol-4-S-glutathione [endoplasmic reticulum] | several | - | GSTA2 | -
(reversible) (No2) | 2.8935e-08 prot_Q9H4Y5 [extracellular] + pmet_HMR_2097_REV [endoplasmic reticulum] -> 17beta-estradiol-3,4-quinone [endoplasmic reticulum] + GSH [endoplasmic reticulum] | several | - | GSTO2 | -
(reversible) (No3) | 2.8935e-08 prot_Q99735 [extracellular] + pmet_HMR_2097_REV [endoplasmic reticulum] -> 17beta-estradiol-3,4-quinone [endoplasmic reticulum] + GSH [endoplasmic reticulum] | several | - | MGST2 | -
(reversible) (No4) | 2.8935e-08 prot_O43708 [extracellular] + pmet_HMR_2097_REV [endoplasmic reticulum] -> 17beta-estradiol-3,4-quinone [endoplasmic reticulum] + GSH [endoplasmic reticulum] | several | - | GSTZ1 | -
(reversible) (No5) | 2.8935e-08 prot_P09488 [extracellular] + pmet_HMR_2097_REV [endoplasmic reticulum] -> 17beta-estradiol-3,4-quinone [endoplasmic reticulum] + GSH [endoplasmic reticulum] | several | - | GSTM1 | -
(reversible) (No6) | 2.8935e-08 prot_P21266 [extracellular] + pmet_HMR_2097_REV [endoplasmic reticulum] -> 17beta-estradiol-3,4-quinone [endoplasmic reticulum] + GSH [endoplasmic reticulum] | several | - | GSTM3 | -
(reversible) (No7) | 2.8935e-08 prot_O14880 [extracellular] + pmet_HMR_2097_REV [endoplasmic reticulum] -> 17beta-estradiol-3,4-quinone [endoplasmic reticulum] + GSH [endoplasmic reticulum] | several | - | MGST3 | -
(reversible) (No8) | 2.8935e-08 prot_P78417 [extracellular] + pmet_HMR_2097_REV [endoplasmic reticulum] -> 17beta-estradiol-3,4-quinone [endoplasmic reticulum] + GSH [endoplasmic reticulum] | several | - | GSTO1 | -
(reversible) (No9) | 2.8935e-08 prot_Q03013 [extracellular] + pmet_HMR_2097_REV [endoplasmic reticulum] -> 17beta-estradiol-3,4-quinone [endoplasmic reticulum] + GSH [endoplasmic reticulum] | several | - | GSTM4 | -
(reversible) (No10) | 2.8935e-08 prot_O15217 [extracellular] + pmet_HMR_2097_REV [endoplasmic reticulum] -> 17beta-estradiol-3,4-quinone [endoplasmic reticulum] + GSH [endoplasmic reticulum] | several | - | GSTA4 | -
(reversible) (No11) | 2.8935e-08 prot_Q9Y2Q3 [extracellular] + pmet_HMR_2097_REV [endoplasmic reticulum] -> 17beta-estradiol-3,4-quinone [endoplasmic reticulum] + GSH [endoplasmic reticulum] | several | - | GSTK1 | -
(reversible) (No12) | 2.8935e-08 prot_P28161 [extracellular] + pmet_HMR_2097_REV [endoplasmic reticulum] -> 17beta-estradiol-3,4-quinone [endoplasmic reticulum] + GSH [endoplasmic reticulum] | several | - | GSTM2 | -
(reversible) (No13) | 2.8935e-08 prot_P08263 [extracellular] + pmet_HMR_2097_REV [endoplasmic reticulum] -> 17beta-estradiol-3,4-quinone [endoplasmic reticulum] + GSH [endoplasmic reticulum] | several | - | GSTA1 | -
(reversible) (No14) | 2.8935e-08 prot_P09210 [extracellular] + pmet_HMR_2097_REV [endoplasmic reticulum] -> 17beta-estradiol-3,4-quinone [endoplasmic reticulum] + GSH [endoplasmic reticulum] | several | - | GSTA2 | -
(No2) | 2.0276e-07 prot_Q9H4Y5 [extracellular] + pmet_HMR_2097 [endoplasmic reticulum] -> 4-hydroxy-17beta-estradiol-2-S-glutathione [endoplasmic reticulum] | several | - | GSTO2 | -
(No3) | 2.0276e-07 prot_Q99735 [extracellular] + pmet_HMR_2097 [endoplasmic reticulum] -> 4-hydroxy-17beta-estradiol-2-S-glutathione [endoplasmic reticulum] | several | - | MGST2 | -
(No4) | 2.0276e-07 prot_O43708 [extracellular] + pmet_HMR_2097 [endoplasmic reticulum] -> 4-hydroxy-17beta-estradiol-2-S-glutathione [endoplasmic reticulum] | several | - | GSTZ1 | -
(No5) | 2.0276e-07 prot_P09488 [extracellular] + pmet_HMR_2097 [endoplasmic reticulum] -> 4-hydroxy-17beta-estradiol-2-S-glutathione [endoplasmic reticulum] | several | - | GSTM1 | -
(No6) | 2.0276e-07 prot_P21266 [extracellular] + pmet_HMR_2097 [endoplasmic reticulum] -> 4-hydroxy-17beta-estradiol-2-S-glutathione [endoplasmic reticulum] | several | - | GSTM3 | -
(No7) | 2.0276e-07 prot_O14880 [extracellular] + pmet_HMR_2097 [endoplasmic reticulum] -> 4-hydroxy-17beta-estradiol-2-S-glutathione [endoplasmic reticulum] | several | - | MGST3 | -
(No8) | 2.0276e-07 prot_P78417 [extracellular] + pmet_HMR_2097 [endoplasmic reticulum] -> 4-hydroxy-17beta-estradiol-2-S-glutathione [endoplasmic reticulum] | several | - | GSTO1 | -
(No9) | 2.0276e-07 prot_Q03013 [extracellular] + pmet_HMR_2097 [endoplasmic reticulum] -> 4-hydroxy-17beta-estradiol-2-S-glutathione [endoplasmic reticulum] | several | - | GSTM4 | -
(No10) | 2.0276e-07 prot_O15217 [extracellular] + pmet_HMR_2097 [endoplasmic reticulum] -> 4-hydroxy-17beta-estradiol-2-S-glutathione [endoplasmic reticulum] | several | - | GSTA4 | -
(No11) | 2.0276e-07 prot_Q9Y2Q3 [extracellular] + pmet_HMR_2097 [endoplasmic reticulum] -> 4-hydroxy-17beta-estradiol-2-S-glutathione [endoplasmic reticulum] | several | - | GSTK1 | -
(No12) | 2.0276e-07 prot_P28161 [extracellular] + pmet_HMR_2097 [endoplasmic reticulum] -> 4-hydroxy-17beta-estradiol-2-S-glutathione [endoplasmic reticulum] | several | - | GSTM2 | -
(No13) | 2.0276e-07 prot_P08263 [extracellular] + pmet_HMR_2097 [endoplasmic reticulum] -> 4-hydroxy-17beta-estradiol-2-S-glutathione [endoplasmic reticulum] | several | - | GSTA1 | -
(No14) | 2.0276e-07 prot_P09210 [extracellular] + pmet_HMR_2097 [endoplasmic reticulum] -> 4-hydroxy-17beta-estradiol-2-S-glutathione [endoplasmic reticulum] | several | - | GSTA2 | -
(No2) | 2.8935e-08 prot_Q9H4Y5 [extracellular] + pmet_HMR_2074 [endoplasmic reticulum] -> estrone-2,3-quinone [endoplasmic reticulum] + GSH [endoplasmic reticulum] | several | - | GSTO2 | -
(No3) | 2.8935e-08 prot_Q99735 [extracellular] + pmet_HMR_2074 [endoplasmic reticulum] -> estrone-2,3-quinone [endoplasmic reticulum] + GSH [endoplasmic reticulum] | several | - | MGST2 | -
(No4) | 2.8935e-08 prot_O43708 [extracellular] + pmet_HMR_2074 [endoplasmic reticulum] -> estrone-2,3-quinone [endoplasmic reticulum] + GSH [endoplasmic reticulum] | several | - | GSTZ1 | -
(No5) | 2.8935e-08 prot_P09488 [extracellular] + pmet_HMR_2074 [endoplasmic reticulum] -> estrone-2,3-quinone [endoplasmic reticulum] + GSH [endoplasmic reticulum] | several | - | GSTM1 | -
(No6) | 2.8935e-08 prot_P21266 [extracellular] + pmet_HMR_2074 [endoplasmic reticulum] -> estrone-2,3-quinone [endoplasmic reticulum] + GSH [endoplasmic reticulum] | several | - | GSTM3 | -
(No7) | 2.8935e-08 prot_O14880 [extracellular] + pmet_HMR_2074 [endoplasmic reticulum] -> estrone-2,3-quinone [endoplasmic reticulum] + GSH [endoplasmic reticulum] | several | - | MGST3 | -
(No8) | 2.8935e-08 prot_P78417 [extracellular] + pmet_HMR_2074 [endoplasmic reticulum] -> estrone-2,3-quinone [endoplasmic reticulum] + GSH [endoplasmic reticulum] | several | - | GSTO1 | -
(No9) | 2.8935e-08 prot_Q03013 [extracellular] + pmet_HMR_2074 [endoplasmic reticulum] -> estrone-2,3-quinone [endoplasmic reticulum] + GSH [endoplasmic reticulum] | several | - | GSTM4 | -
(No10) | 2.8935e-08 prot_O15217 [extracellular] + pmet_HMR_2074 [endoplasmic reticulum] -> estrone-2,3-quinone [endoplasmic reticulum] + GSH [endoplasmic reticulum] | several | - | GSTA4 | -
(No11) | 2.8935e-08 prot_Q9Y2Q3 [extracellular] + pmet_HMR_2074 [endoplasmic reticulum] -> estrone-2,3-quinone [endoplasmic reticulum] + GSH [endoplasmic reticulum] | several | - | GSTK1 | -
(No12) | 2.8935e-08 prot_P28161 [extracellular] + pmet_HMR_2074 [endoplasmic reticulum] -> estrone-2,3-quinone [endoplasmic reticulum] + GSH [endoplasmic reticulum] | several | - | GSTM2 | -
(No13) | 2.8935e-08 prot_P08263 [extracellular] + pmet_HMR_2074 [endoplasmic reticulum] -> estrone-2,3-quinone [endoplasmic reticulum] + GSH [endoplasmic reticulum] | several | - | GSTA1 | -
(No14) | 2.8935e-08 prot_P09210 [extracellular] + pmet_HMR_2074 [endoplasmic reticulum] -> estrone-2,3-quinone [endoplasmic reticulum] + GSH [endoplasmic reticulum] | several | - | GSTA2 | -
(reversible) (No2) | 2.0276e-07 prot_Q9H4Y5 [extracellular] + pmet_HMR_2074_REV [endoplasmic reticulum] -> 2-hydroxyestrone-4-S-glutathione [endoplasmic reticulum] | several | - | GSTO2 | -
(reversible) (No3) | 2.0276e-07 prot_Q99735 [extracellular] + pmet_HMR_2074_REV [endoplasmic reticulum] -> 2-hydroxyestrone-4-S-glutathione [endoplasmic reticulum] | several | - | MGST2 | -
(reversible) (No4) | 2.0276e-07 prot_O43708 [extracellular] + pmet_HMR_2074_REV [endoplasmic reticulum] -> 2-hydroxyestrone-4-S-glutathione [endoplasmic reticulum] | several | - | GSTZ1 | -
(reversible) (No5) | 2.0276e-07 prot_P09488 [extracellular] + pmet_HMR_2074_REV [endoplasmic reticulum] -> 2-hydroxyestrone-4-S-glutathione [endoplasmic reticulum] | several | - | GSTM1 | -
(reversible) (No6) | 2.0276e-07 prot_P21266 [extracellular] + pmet_HMR_2074_REV [endoplasmic reticulum] -> 2-hydroxyestrone-4-S-glutathione [endoplasmic reticulum] | several | - | GSTM3 | -
(reversible) (No7) | 2.0276e-07 prot_O14880 [extracellular] + pmet_HMR_2074_REV [endoplasmic reticulum] -> 2-hydroxyestrone-4-S-glutathione [endoplasmic reticulum] | several | - | MGST3 | -
(reversible) (No8) | 2.0276e-07 prot_P78417 [extracellular] + pmet_HMR_2074_REV [endoplasmic reticulum] -> 2-hydroxyestrone-4-S-glutathione [endoplasmic reticulum] | several | - | GSTO1 | -
(reversible) (No9) | 2.0276e-07 prot_Q03013 [extracellular] + pmet_HMR_2074_REV [endoplasmic reticulum] -> 2-hydroxyestrone-4-S-glutathione [endoplasmic reticulum] | several | - | GSTM4 | -
(reversible) (No10) | 2.0276e-07 prot_O15217 [extracellular] + pmet_HMR_2074_REV [endoplasmic reticulum] -> 2-hydroxyestrone-4-S-glutathione [endoplasmic reticulum] | several | - | GSTA4 | -
(reversible) (No11) | 2.0276e-07 prot_Q9Y2Q3 [extracellular] + pmet_HMR_2074_REV [endoplasmic reticulum] -> 2-hydroxyestrone-4-S-glutathione [endoplasmic reticulum] | several | - | GSTK1 | -
(reversible) (No12) | 2.0276e-07 prot_P28161 [extracellular] + pmet_HMR_2074_REV [endoplasmic reticulum] -> 2-hydroxyestrone-4-S-glutathione [endoplasmic reticulum] | several | - | GSTM2 | -
(reversible) (No13) | 2.0276e-07 prot_P08263 [extracellular] + pmet_HMR_2074_REV [endoplasmic reticulum] -> 2-hydroxyestrone-4-S-glutathione [endoplasmic reticulum] | several | - | GSTA1 | -
(reversible) (No14) | 2.0276e-07 prot_P09210 [extracellular] + pmet_HMR_2074_REV [endoplasmic reticulum] -> 2-hydroxyestrone-4-S-glutathione [endoplasmic reticulum] | several | - | GSTA2 | -
(No2) | 2.8935e-08 prot_Q9H4Y5 [extracellular] + pmet_HMR_2070 [endoplasmic reticulum] -> estrone-2,3-quinone [endoplasmic reticulum] + GSH [endoplasmic reticulum] | several | - | GSTO2 | -
(No3) | 2.8935e-08 prot_Q99735 [extracellular] + pmet_HMR_2070 [endoplasmic reticulum] -> estrone-2,3-quinone [endoplasmic reticulum] + GSH [endoplasmic reticulum] | several | - | MGST2 | -
(No4) | 2.8935e-08 prot_O43708 [extracellular] + pmet_HMR_2070 [endoplasmic reticulum] -> estrone-2,3-quinone [endoplasmic reticulum] + GSH [endoplasmic reticulum] | several | - | GSTZ1 | -
(No5) | 2.8935e-08 prot_P09488 [extracellular] + pmet_HMR_2070 [endoplasmic reticulum] -> estrone-2,3-quinone [endoplasmic reticulum] + GSH [endoplasmic reticulum] | several | - | GSTM1 | -
(No6) | 2.8935e-08 prot_P21266 [extracellular] + pmet_HMR_2070 [endoplasmic reticulum] -> estrone-2,3-quinone [endoplasmic reticulum] + GSH [endoplasmic reticulum] | several | - | GSTM3 | -
(No7) | 2.8935e-08 prot_O14880 [extracellular] + pmet_HMR_2070 [endoplasmic reticulum] -> estrone-2,3-quinone [endoplasmic reticulum] + GSH [endoplasmic reticulum] | several | - | MGST3 | -
(No8) | 2.8935e-08 prot_P78417 [extracellular] + pmet_HMR_2070 [endoplasmic reticulum] -> estrone-2,3-quinone [endoplasmic reticulum] + GSH [endoplasmic reticulum] | several | - | GSTO1 | -
(No9) | 2.8935e-08 prot_Q03013 [extracellular] + pmet_HMR_2070 [endoplasmic reticulum] -> estrone-2,3-quinone [endoplasmic reticulum] + GSH [endoplasmic reticulum] | several | - | GSTM4 | -
(No10) | 2.8935e-08 prot_O15217 [extracellular] + pmet_HMR_2070 [endoplasmic reticulum] -> estrone-2,3-quinone [endoplasmic reticulum] + GSH [endoplasmic reticulum] | several | - | GSTA4 | -
(No11) | 2.8935e-08 prot_Q9Y2Q3 [extracellular] + pmet_HMR_2070 [endoplasmic reticulum] -> estrone-2,3-quinone [endoplasmic reticulum] + GSH [endoplasmic reticulum] | several | - | GSTK1 | -
(No12) | 2.8935e-08 prot_P28161 [extracellular] + pmet_HMR_2070 [endoplasmic reticulum] -> estrone-2,3-quinone [endoplasmic reticulum] + GSH [endoplasmic reticulum] | several | - | GSTM2 | -
(No13) | 2.8935e-08 prot_P08263 [extracellular] + pmet_HMR_2070 [endoplasmic reticulum] -> estrone-2,3-quinone [endoplasmic reticulum] + GSH [endoplasmic reticulum] | several | - | GSTA1 | -
(No14) | 2.8935e-08 prot_P09210 [extracellular] + pmet_HMR_2070 [endoplasmic reticulum] -> estrone-2,3-quinone [endoplasmic reticulum] + GSH [endoplasmic reticulum] | several | - | GSTA2 | -
(arm) | 2-hydroxyestrone-1-S-glutathione -> pmet_HMR_2071 | peroxisome | - | MGST1 or GSTO2 or MGST2 or GSTZ1 or GSTM1 or GSTM3 or MGST3 or GSTO1 or GSTM4 or GSTA4 or GSTT1 or GSTK1 or GSTM2 or GSTA1 or GSTA2 | -
(No1) | 2.8935e-08 prot_P10620 [extracellular] + pmet_HMR_2071 [peroxisome] -> estrone-2,3-quinone [peroxisome] + GSH [peroxisome] | several | - | MGST1 | -
(reversible) (arm) | estrone-2,3-quinone + GSH -> pmet_HMR_2071_REV | peroxisome | - | MGST1 or GSTO2 or MGST2 or GSTZ1 or GSTM1 or GSTM3 or MGST3 or GSTO1 or GSTM4 or GSTA4 or GSTT1 or GSTK1 or GSTM2 or GSTA1 or GSTA2 | -
(reversible) (No1) | 2.0276e-07 prot_P10620 [extracellular] + pmet_HMR_2071_REV [peroxisome] -> 2-hydroxyestrone-1-S-glutathione [peroxisome] | several | - | MGST1 | -
(reversible) (No2) | 2.0276e-07 prot_Q9H4Y5 [extracellular] + pmet_HMR_2071_REV [peroxisome] -> 2-hydroxyestrone-1-S-glutathione [peroxisome] | several | - | GSTO2 | -
(reversible) (No3) | 2.0276e-07 prot_Q99735 [extracellular] + pmet_HMR_2071_REV [peroxisome] -> 2-hydroxyestrone-1-S-glutathione [peroxisome] | several | - | MGST2 | -
(reversible) (No4) | 2.0276e-07 prot_O43708 [extracellular] + pmet_HMR_2071_REV [peroxisome] -> 2-hydroxyestrone-1-S-glutathione [peroxisome] | several | - | GSTZ1 | -
(reversible) (No5) | 2.0276e-07 prot_P09488 [extracellular] + pmet_HMR_2071_REV [peroxisome] -> 2-hydroxyestrone-1-S-glutathione [peroxisome] | several | - | GSTM1 | -
(reversible) (No6) | 2.0276e-07 prot_P21266 [extracellular] + pmet_HMR_2071_REV [peroxisome] -> 2-hydroxyestrone-1-S-glutathione [peroxisome] | several | - | GSTM3 | -
(reversible) (No7) | 2.0276e-07 prot_O14880 [extracellular] + pmet_HMR_2071_REV [peroxisome] -> 2-hydroxyestrone-1-S-glutathione [peroxisome] | several | - | MGST3 | -
(reversible) (No8) | 2.0276e-07 prot_P78417 [extracellular] + pmet_HMR_2071_REV [peroxisome] -> 2-hydroxyestrone-1-S-glutathione [peroxisome] | several | - | GSTO1 | -

Subsystem: Estrogen metabolism